MapMan bin: External stimuli response > gravity > sensing and signalling > signalling protein factor (ARG1)
Species: Daucus carota
Database: MapMan bin assignment (PLAZA 5.0)
Identifier: 26.3.1.7
Parent bin: External stimuli response > gravity > sensing and signalling

Genes assigned to this bin (5):
DCAR_024522, DCAR_007108, DCAR_026742, DCAR_007253, DCAR_023642
